One subsystem of KBase model GCF_000204415.1, a genome-scale metabolic model of Methanothrix soehngenii GP6: 8 reactions and 8 genes.
The model file names no subsystems; reactions are grouped by the subsystem or pathway that their identifiers have in BiGG, VMH, KEGG or MetaCyc, so a group may be only a fragment of its pathway.

1. acetyl-CoA:3-methyl-2-oxobutanoate C-acetyltransferase (thioester-hydrolysing, carboxymethyl-forming), EC 2.3.3.13, 4.1.3.12
   H2O + Acetyl-CoA + 3-Methyl-2-oxobutanoate => CoA + H+ + 2-Isopropylmalate  (cytosol)
   Genes: MCON_RS10545

2. 2-Isopropylmalate hydro-lyase, EC 4.2.1.33
   2-Isopropylmalate <=> H2O + 2-Isopropylmaleate  (cytosol)
   Genes: (MCON_RS05440 and MCON_RS08260) or MCON_RS05655 or (MCON_RS05440 and MCON_RS08260 and MCON_RS05655)

3. 3-Isopropylmalate hydro-lyase, EC 4.2.1.33
   3-Isopropylmalate <=> H2O + 2-Isopropylmaleate  (cytosol)
   Genes: (MCON_RS05440 and MCON_RS08260) or MCON_RS05655 or (MCON_RS05440 and MCON_RS08260 and MCON_RS05655)

4. (S)-2-Aceto-2-hydroxybutanoate:NADP+ oxidoreductase (isomerizing), EC 1.1.1.86, 5.4.99.3
   2-Aceto-2-hydroxybutanoate <=> (R)-3-Hydroxy-3-methyl-2-oxopentanoate  (cytosol)
   Genes: ilvC

5. (R)-2,3-Dihydroxy-3-methylpentanoate:NADP+ oxidoreductase (isomerizing), EC 1.1.1.86
   NADP + 2,3-Dihydroxy-3-methylvalerate <=> NADPH + H+ + (R)-3-Hydroxy-3-methyl-2-oxopentanoate  (cytosol)
   Genes: ilvC

6. 3-Isopropylmalate:NAD+ oxidoreductase, EC 1.1.1.85
   NAD + 3-Isopropylmalate <=> NADH + H+ + 2-isopropyl-3-oxosuccinate  (cytosol)
   Genes: MCON_RS08250 and MCON_RS05445

7. (R)-2,3-Dihydroxy-3-methylpentanoate hydro-lyase, EC 4.2.1.9
   2,3-Dihydroxy-3-methylvalerate => H2O + 3MOP  (cytosol)
   Genes: ilvD

8. (R)-2,3-Dihydroxy-3-methylbutanoate:NADP+ oxidoreductase (isomerizing), EC 1.1.1.86
   NADP + 2,3-Dihydroxy-isovalerate <=> NADPH + H+ + 2-Oxo-3-hydroxyisovalerate  (cytosol)
   Genes: ilvC

Genes: MCON_RS10545, ilvC, MCON_RS05440, MCON_RS08260, MCON_RS05655, MCON_RS08250, MCON_RS05445, ilvD

Subsystem: Valine, leucine and isoleucine biosynthesis